Pathway: RNA polymerase - Tuanshanicoccus yangjingiae
KEGG pathway tya03020
Organism: Tuanshanicoccus yangjingiae (Prokaryotes > Bacteria > Bacilli > Tuanshanicoccus)
The steps and any description are KEGG's general ones. This genome's genes are matched to them by orthology.
Only part of this genome's gene assignments is listed here.
Class: Genetic Information Processing > Transcription

[Genes]
* rpoB (JDW14_08690): DNA-directed RNA polymerase subunit beta [K03043; EC 2.7.7.6]
* rpoC (JDW14_08685): DNA-directed RNA polymerase subunit beta' [K03046; EC 2.7.7.6]
* rpoE (JDW14_08610): DNA-directed RNA polymerase subunit delta [K03048]
